Pathway: Biosynthesis of unsaturated fatty acids - Python bivittatus (Burmese python)
KEGG pathway pbi01040
Organism: Python bivittatus (Burmese python) (Eukaryotes > Animals > Reptiles > Squamata)
Genes are placed on KEGG's reference pathway by orthology. The organism may not use every step.
Class: Metabolism > Lipid metabolism

## beta-Oxidation, peroxisome, VLCFA (module M00861, complete in this genome)
1. (6Z,9Z,12Z,15Z,18Z,21Z)-Tetracosahexaenoyl-CoA => (2E,6Z,9Z,12Z,15Z,18Z,21Z)-Tetracosaheptaenoyl-CoA. (6Z,9Z,12Z,15Z,18Z,21Z)-Tetracosahexaenoyl-CoA + Oxygen <=> (2E,6Z,9Z,12Z,15Z,18Z,21Z)-Tetracosaheptaenoyl-CoA + Hydrogen peroxide (R07934, EC 1.3.3.6). Catalysed by acyl-CoA oxidase: ACOX1 (103048183), ACOX3 (103053067).
2. (2E,6Z,9Z,12Z,15Z,18Z,21Z)-Tetracosaheptaenoyl-CoA => (3R,6Z,9Z,12Z,15Z,18Z,21Z)-3-Hydroxytetracosahexaenoyl-CoA. (3R,6Z,9Z,12Z,15Z,18Z,21Z)-3-Hydroxytetracosahexaenoyl-CoA <=> (2E,6Z,9Z,12Z,15Z,18Z,21Z)-Tetracosaheptaenoyl-CoA + H2O (R07935, EC 4.2.1.119). Catalysed by (3R)-3-hydroxyacyl-CoA dehydrogenase / 3a,7a,12a-trihydroxy-5b-cholest-24-enoyl-CoA hydratase / enoyl-CoA hydratase 2: HSD17B4 (103063870).
3. (3R,6Z,9Z,12Z,15Z,18Z,21Z)-3-Hydroxytetracosahexaenoyl-CoA => (6Z,9Z,12Z,15Z,18Z,21Z)-3-Oxotetracosahexaenoyl-CoA. (3R,6Z,9Z,12Z,15Z,18Z,21Z)-3-Hydroxytetracosahexaenoyl-CoA + NAD+ <=> (6Z,9Z,12Z,15Z,18Z,21Z)-3-Oxotetracosahexaenoyl-CoA + NADH + H+ (R07936, EC 1.1.1.-). Catalysed by (3R)-3-hydroxyacyl-CoA dehydrogenase / 3a,7a,12a-trihydroxy-5b-cholest-24-enoyl-CoA hydratase / enoyl-CoA hydratase 2: HSD17B4.
4. (6Z,9Z,12Z,15Z,18Z,21Z)-3-Oxotetracosahexaenoyl-CoA => (4Z,7Z,10Z,13Z,16Z,19Z)-Docosahexaenoyl-CoA. (4Z,7Z,10Z,13Z,16Z,19Z)-Docosahexaenoyl-CoA + Acetyl-CoA <=> CoA + (6Z,9Z,12Z,15Z,18Z,21Z)-3-Oxotetracosahexaenoyl-CoA (R07937, EC 2.3.1.16, 2.3.1.176). Catalysed by acetyl-CoA acyltransferase 1: ACAA1 (103056268); sterol carrier protein 2: SCP2 (103053379).
5. New starting compound: (6Z,9Z,12Z,15Z,18Z)-Tetracosapentaenoyl-CoA => (2E,6Z,9Z,12Z,15Z,18Z)-Tetracosahexaenoyl-CoA. (6Z,9Z,12Z,15Z,18Z)-Tetracosapentaenoyl-CoA + Oxygen <=> (2E,6Z,9Z,12Z,15Z,18Z)-Tetracosahexaenoyl-CoA + Hydrogen peroxide (R07950, EC 1.3.3.6). Catalysed by acyl-CoA oxidase: ACOX1, ACOX3.
6. (2E,6Z,9Z,12Z,15Z,18Z)-Tetracosahexaenoyl-CoA => (3R,6Z,9Z,12Z,15Z,18Z)-3-Hydroxytetracosapentaenoyl-CoA. (3R,6Z,9Z,12Z,15Z,18Z)-3-Hydroxytetracosapentaenoyl-CoA <=> (2E,6Z,9Z,12Z,15Z,18Z)-Tetracosahexaenoyl-CoA + H2O (R07951, EC 4.2.1.119). Catalysed by (3R)-3-hydroxyacyl-CoA dehydrogenase / 3a,7a,12a-trihydroxy-5b-cholest-24-enoyl-CoA hydratase / enoyl-CoA hydratase 2: HSD17B4.
7. (3R,6Z,9Z,12Z,15Z,18Z)-3-Hydroxytetracosapentaenoyl-CoA => (6Z,9Z,12Z,15Z,18Z)-3-Oxotetracosapentaenoyl-CoA. (3R,6Z,9Z,12Z,15Z,18Z)-3-Hydroxytetracosapentaenoyl-CoA + NAD+ <=> (6Z,9Z,12Z,15Z,18Z)-3-Oxotetracosapentaenoyl-CoA + NADH + H+ (R07952, EC 1.1.1.-). Catalysed by (3R)-3-hydroxyacyl-CoA dehydrogenase / 3a,7a,12a-trihydroxy-5b-cholest-24-enoyl-CoA hydratase / enoyl-CoA hydratase 2: HSD17B4.
8. (6Z,9Z,12Z,15Z,18Z)-3-Oxotetracosapentaenoyl-CoA => (4Z,7Z,10Z,13Z,16Z)-Docosapentaenoyl-CoA. (4Z,7Z,10Z,13Z,16Z)-Docosapentaenoyl-CoA + Acetyl-CoA <=> CoA + (6Z,9Z,12Z,15Z,18Z)-3-Oxotetracosapentaenoyl-CoA (R07953, EC 2.3.1.16, 2.3.1.176). Catalysed by acetyl-CoA acyltransferase 1: ACAA1; sterol carrier protein 2: SCP2.

## Further reactions
  (4Z,7Z,10Z,13Z,16Z,19Z)-Docosahexaenoyl-CoA => (4Z,7Z,10Z,13Z,16Z,19Z)-Docosahexaenoic acid. (4Z,7Z,10Z,13Z,16Z,19Z)-Docosahexaenoyl-CoA + H2O <=> CoA + (4Z,7Z,10Z,13Z,16Z,19Z)-Docosahexaenoic acid (R08180, EC 3.1.2.2). Catalysed by acyl-coenzyme A thioesterase 1/2/4: 103052232, 103063836, 103064477.
  Palmitoyl-CoA => Hexadecanoic acid. Palmitoyl-CoA + H2O <=> CoA + Hexadecanoic acid (R01274, EC 3.1.2.2). Catalysed by acyl-coenzyme A thioesterase 1/2/4: 103052232, 103063836, 103064477; acyl-coenzyme A thioesterase 7: ACOT7 (103057456).
  Palmitoyl-CoA => 3-Oxostearoyl-CoA + CO2 + CoA. Malonyl-CoA + Palmitoyl-CoA <=> 3-Oxostearoyl-CoA + CoA + CO2 (R07758, EC 2.3.1.199). Catalysed by elongation of very long chain fatty acids protein 6: ELOVL6 (103061749).
  3-Oxostearoyl-CoA + NADPH + H+ => NADP+ + 3-Hydroxyoctadecanoyl-CoA. 3-Oxostearoyl-CoA + NADPH + H+ <=> 3-Hydroxyoctadecanoyl-CoA + NADP+ (R07759, EC 1.1.1.330). Catalysed by 17beta-estradiol 17-dehydrogenase / very-long-chain 3-oxoacyl-CoA reductase: HSD17B12 (103049647).
  3-Hydroxyoctadecanoyl-CoA => (2E)-Octadecenoyl-CoA. 3-Hydroxyoctadecanoyl-CoA <=> (2E)-Octadecenoyl-CoA + H2O (R07760, EC 4.2.1.134). Catalysed by very-long-chain (3R)-3-hydroxyacyl-CoA dehydratase: HACD3 (103049929), HACD4 (103057408), HACD2 (103061643), HACD1 (103067518).
  NADPH + H+ + (2E)-Octadecenoyl-CoA => Stearoyl-CoA. (2E)-Octadecenoyl-CoA + NADPH + H+ <=> Stearoyl-CoA + NADP+ (R07761, EC 1.3.1.93). Catalysed by very-long-chain enoyl-CoA reductase: 103058993, TECR (103065171).
  Stearoyl-CoA => Oleoyl-CoA. Stearoyl-CoA + 2 Ferrocytochrome b5 + Oxygen + 2 H+ <=> Oleoyl-CoA + 2 Ferricytochrome b5 + 2 H2O (R02222, EC 1.14.19.1). Catalysed by stearoyl-CoA desaturase (Delta-9 desaturase): SCD5 (103056239), SCD (103067451).
  Oleoyl-CoA => (9Z)-Octadecenoic acid. Oleoyl-CoA + H2O <=> CoA + (9Z)-Octadecenoic acid (R08176, EC 3.1.2.2). Catalysed by acyl-coenzyme A thioesterase 1/2/4: 103052232, 103063836, 103064477; acyl-coenzyme A thioesterase 7: ACOT7.
  Linoleoyl-CoA => gamma-Linolenoyl-CoA. Linoleoyl-CoA + 2 Ferrocytochrome b5 + Oxygen + 2 H+ <=> gamma-Linolenoyl-CoA + 2 Ferricytochrome b5 + 2 H2O (R03814, EC 1.14.19.3). Catalysed by acyl-CoA 6-desaturase (Delta-6 desaturase): FADS2 (103050551).
  gamma-Linolenoyl-CoA => (6Z,9Z,12Z)-Octadecatrienoic acid. gamma-Linolenoyl-CoA + H2O <=> CoA + (6Z,9Z,12Z)-Octadecatrienoic acid (R08181, EC 3.1.2.2). Catalysed by acyl-coenzyme A thioesterase 1/2/4: 103052232, 103063836, 103064477; acyl-coenzyme A thioesterase 7: ACOT7.
  Linoleoyl-CoA => Linoleate. Linoleoyl-CoA + H2O <=> CoA + Linoleate (R08177, EC 3.1.2.2). Catalysed by acyl-coenzyme A thioesterase 1/2/4: 103052232, 103063836, 103064477; acyl-coenzyme A thioesterase 7: ACOT7.
  (9Z,12Z,15Z)-Octadecatrienoyl-CoA => (6Z,9Z,12Z,15Z)-Octadecatetraenoyl-CoA. (9Z,12Z,15Z)-Octadecatrienoyl-CoA + 2 Ferrocytochrome b5 + Oxygen + 2 H+ <=> (6Z,9Z,12Z,15Z)-Octadecatetraenoyl-CoA + 2 Ferricytochrome b5 + 2 H2O (R07933, EC 1.14.19.3). Catalysed by acyl-CoA 6-desaturase (Delta-6 desaturase): FADS2.
  (9Z,12Z,15Z)-Octadecatrienoyl-CoA => (9Z,12Z,15Z)-Octadecatrienoic acid. (9Z,12Z,15Z)-Octadecatrienoyl-CoA + H2O <=> CoA + (9Z,12Z,15Z)-Octadecatrienoic acid (R08178, EC 3.1.2.2). Catalysed by acyl-coenzyme A thioesterase 1/2/4: 103052232, 103063836, 103064477; acyl-coenzyme A thioesterase 7: ACOT7.
  Oleoyl-CoA => (6Z,9Z)-Octadecadienoyl-CoA. Oleoyl-CoA + 2 Ferrocytochrome b5 + Oxygen + 2 H+ <=> (6Z,9Z)-Octadecadienoyl-CoA + 2 Ferricytochrome b5 + 2 H2O (R12167, EC 1.14.19.3). Catalysed by acyl-CoA 6-desaturase (Delta-6 desaturase): FADS2.
  Stearoyl-CoA => Octadecanoic acid. Stearoyl-CoA + H2O <=> CoA + Octadecanoic acid (R08174, EC 3.1.2.2). Catalysed by acyl-coenzyme A thioesterase 1/2/4: 103052232, 103063836, 103064477; acyl-coenzyme A thioesterase 7: ACOT7.
  Eicosanoyl-CoA => Icosanoic acid. Eicosanoyl-CoA + H2O <=> CoA + Icosanoic acid (R08175, EC 3.1.2.2). Catalysed by acyl-coenzyme A thioesterase 1/2/4: 103052232, 103063836, 103064477.
  (9Z,12Z,15Z,18Z,21Z)-Tetracosapentaenoyl-CoA => (6Z,9Z,12Z,15Z,18Z,21Z)-Tetracosahexaenoyl-CoA. (9Z,12Z,15Z,18Z,21Z)-Tetracosapentaenoyl-CoA + 2 Ferrocytochrome b5 + Oxygen + 2 H+ <=> (6Z,9Z,12Z,15Z,18Z,21Z)-Tetracosahexaenoyl-CoA + 2 Ferricytochrome b5 + 2 H2O (R11110, EC 1.14.19.3). Catalysed by acyl-CoA 6-desaturase (Delta-6 desaturase): FADS2.
  (9Z,12Z,15Z,18Z)-Tetracosatetraenoyl-CoA => (6Z,9Z,12Z,15Z,18Z)-Tetracosapentaenoyl-CoA. (9Z,12Z,15Z,18Z)-Tetracosatetraenoyl-CoA + 2 Ferrocytochrome b5 + Oxygen + 2 H+ <=> (6Z,9Z,12Z,15Z,18Z)-Tetracosapentaenoyl-CoA + 2 Ferricytochrome b5 + 2 H2O (R11111, EC 1.14.19.3). Catalysed by acyl-CoA 6-desaturase (Delta-6 desaturase): FADS2.
  Icosenoyl-CoA => (8Z,11Z)-Icosadienoyl-CoA. Icosenoyl-CoA + 2 Ferrocytochrome b5 + Oxygen + 2 H+ <=> (8Z,11Z)-Icosadienoyl-CoA + 2 Ferricytochrome b5 + 2 H2O (R12168, EC 1.14.19.3). Catalysed by acyl-CoA 6-desaturase (Delta-6 desaturase): FADS2.
  (8Z,11Z)-Icosadienoyl-CoA => (5Z,8Z,11Z)-Icosatrienoyl-CoA. (8Z,11Z)-Icosadienoyl-CoA + 2 Ferrocytochrome b5 + Oxygen + 2 H+ <=> (5Z,8Z,11Z)-Icosatrienoyl-CoA + 2 Ferricytochrome b5 + 2 H2O (R12169, EC 1.14.19.44). Catalysed by acyl-CoA (8-3)-desaturase (Delta-5 desaturase): FADS1 (103050792), 103053493, 103065518.
  (11Z,14Z,17Z)-Icosatrienoyl-CoA => (8Z,11Z,14Z,17Z)-Icosatetraenoyl-CoA. (11Z,14Z,17Z)-Icosatrienoyl-CoA + 2 Ferrocytochrome b5 + Oxygen + 2 H+ <=> (8Z,11Z,14Z,17Z)-Icosatetraenoyl-CoA + 2 Ferricytochrome b5 + 2 H2O (R12170, EC 1.14.19.3). Catalysed by acyl-CoA 6-desaturase (Delta-6 desaturase): FADS2.
  (8Z,11Z,14Z,17Z)-Icosatetraenoyl-CoA => (5Z,8Z,11Z,14Z,17Z)-Icosapentaenoyl-CoA. (8Z,11Z,14Z,17Z)-Icosatetraenoyl-CoA + 2 Ferrocytochrome b5 + Oxygen + 2 H+ <=> (5Z,8Z,11Z,14Z,17Z)-Icosapentaenoyl-CoA + 2 Ferricytochrome b5 + 2 H2O (R11060, EC 1.14.19.44). Catalysed by acyl-CoA (8-3)-desaturase (Delta-5 desaturase): FADS1, 103053493, 103065518.
  (5Z,8Z,11Z,14Z,17Z)-Icosapentaenoyl-CoA => (5Z,8Z,11Z,14Z,17Z)-Icosapentaenoic acid. (5Z,8Z,11Z,14Z,17Z)-Icosapentaenoyl-CoA + H2O <=> CoA + (5Z,8Z,11Z,14Z,17Z)-Icosapentaenoic acid (R08179, EC 3.1.2.2). Catalysed by acyl-coenzyme A thioesterase 1/2/4: 103052232, 103063836, 103064477.
  (11Z,14Z)-Icosadienoyl-CoA => 8,11,14-Eicosatrienoyl-CoA. (11Z,14Z)-Icosadienoyl-CoA + 2 Ferrocytochrome b5 + Oxygen + 2 H+ <=> 8,11,14-Eicosatrienoyl-CoA + 2 Ferricytochrome b5 + 2 H2O (R12171, EC 1.14.19.3). Catalysed by acyl-CoA 6-desaturase (Delta-6 desaturase): FADS2.
  8,11,14-Eicosatrienoyl-CoA => Dihomo-gamma-linolenate. 8,11,14-Eicosatrienoyl-CoA + H2O <=> CoA + Dihomo-gamma-linolenate (R08182, EC 3.1.2.2). Catalysed by acyl-coenzyme A thioesterase 1/2/4: 103052232, 103063836, 103064477.
  8,11,14-Eicosatrienoyl-CoA => Arachidonyl-CoA. 8,11,14-Eicosatrienoyl-CoA + 2 Ferrocytochrome b5 + Oxygen + 2 H+ <=> Arachidonyl-CoA + 2 Ferricytochrome b5 + 2 H2O (R11059, EC 1.14.19.44). Catalysed by acyl-CoA (8-3)-desaturase (Delta-5 desaturase): FADS1, 103053493, 103065518.
  Arachidonyl-CoA => Arachidonate. Arachidonyl-CoA + H2O <=> CoA + Arachidonate (R08183, EC 3.1.2.2). Catalysed by acyl-coenzyme A thioesterase 1/2/4: 103052232, 103063836, 103064477.
  Palmitoyl-CoA => Sapienoyl-CoA. Palmitoyl-CoA + 2 Ferrocytochrome b5 + Oxygen + 2 H+ <=> Sapienoyl-CoA + 2 Ferricytochrome b5 + 2 H2O (R12172, EC 1.14.19.3). Catalysed by acyl-CoA 6-desaturase (Delta-6 desaturase): FADS2.
  Palmitoyl-CoA => Palmitoleoyl-CoA. Palmitoyl-CoA + 2 Ferrocytochrome b5 + Oxygen + 2 H+ <=> Palmitoleoyl-CoA + 2 Ferricytochrome b5 + 2 H2O (R12173, EC 1.14.19.1). Catalysed by stearoyl-CoA desaturase (Delta-9 desaturase): SCD5, SCD.

## Other genes on the map
  BAAT (103065567): bile acid-CoA:amino acid N-acyltransferase isoform X1 [K00659; EC 2.3.1.65, 3.1.2.27, 3.1.2.2]
  ELOVL2 (103059597): elongation of very long chain fatty acids protein 2 [K10205; EC 2.3.1.199]
  ELOVL5 (103059591): elongation of very long chain fatty acids protein 5 [K10244; EC 2.3.1.199]
  ELOVL1 (103057461): elongation of very long chain fatty acids protein 1 [K10247; EC 2.3.1.199]
  ELOVL4 (103053806): elongation of very long chain fatty acids protein 4 [K10249; EC 2.3.1.199]
  ELOVL7 (103054730): elongation of very long chain fatty acids protein 7 [K10250; EC 2.3.1.199]

## Modules complete in this genome
  Fatty acid elongation in endoplasmic reticulum (M00415)
  beta-Oxidation, peroxisome, VLCFA (M00861)
